RNA polymerase - Tenacibaculum platacis
KEGG pathway tplt03020
Organism: Tenacibaculum platacis (Prokaryotes > Bacteria > Bacteroidota > Tenacibaculum)
Genes are placed on KEGG's reference pathway by orthology. The organism may not use every step.
Only part of this genome's gene assignments is listed here.
Class: Genetic Information Processing > Transcription

Genes:
- rpoA (T19A05C_3347): DNA-directed RNA polymerase subunit alpha [K03040; EC 2.7.7.6]
- rpoB (T19A05C_1291): DNA-directed RNA polymerase subunit beta [K03043; EC 2.7.7.6]
- rpoC (T19A05C_1290): DNA-directed RNA polymerase subunit beta' [K03046; EC 2.7.7.6]
